One subsystem of EMBL GEMs Shimazuella kribbensis DSM 45090, a genome-scale metabolic model of Shimazuella kribbensis DSM 45090: 6 reactions and 3 genes.
The model file names no subsystems; reactions are grouped by the subsystem or pathway that their identifiers have in BiGG, VMH, KEGG or MetaCyc, so a group may be only a fragment of its pathway.

reaction | equation | compartment | EC | gene rule | PMID
Fatty acid  CoA ligase  hexadecanoate | ATP + CoA + Hexadecanoate (n-C16:0) => AMP + Palmitoyl-CoA (n-C16:0CoA) + Diphosphate | cytosol | 6.2.1.3 | WP_028777423.1 or WP_028778402.1 or WP_051272134.1 | -
Fatty acid  CoA ligase  hexadecenoate | ATP + CoA + Hexadecenoate (n-C16:1) => AMP + Hexadecenoyl-CoA (n-C16:1CoA) + Diphosphate | cytosol | - | WP_028777423.1 or WP_028778402.1 or WP_051272134.1 | -
Fatty acid  CoA ligase  octadecanoate | ATP + CoA + Octadecanoate (n-C18:0) => AMP + Diphosphate + Stearoyl-CoA (n-C18:0CoA) | cytosol | 6.2.1.3 | WP_028778402.1 | -
Fatty acid  CoA ligase  octadecenoate | ATP + CoA + Octadecenoate (n-C18:1) => AMP + Octadecenoyl-CoA (n-C18:1CoA) + Diphosphate | cytosol | - | WP_028777423.1 or WP_028778402.1 or WP_051272134.1 | -
Fatty-acid--CoA ligase | ATP + CoA + Arachidic acid => AMP + Diphosphate + Arachidyl coenzyme A | cytosol | - | WP_028778402.1 | -
Fatty-acid--CoA ligase (octanoate) | ATP + CoA + Octanoate (n-C8:0) => AMP + Octanoyl-CoA (n-C8:0CoA) + Diphosphate | cytosol | 6.2.1.3 | WP_028778402.1 | -

Genes: WP_028777423.1, WP_028778402.1, WP_051272134.1

Subsystem: Fatty acid activation